A KEGG organism pathway
Organism: Thauera aminoaromatica (Prokaryotes > Bacteria > Betaproteobacteria > Thauera)
Genes are placed on KEGG's reference pathway by orthology. The organism may not use every step.

Genes
* Tmz1t_2896: flagellar hook-basal body complex subunit FliE [K02408]
* Tmz1t_2899: flagellar M-ring protein FliF [K02409]
* Tmz1t_2900: flagellar motor switch protein FliG [K02410]
* Tmz1t_2902: flagellar assembly protein FliH [K02411]
* Tmz1t_2903: ATPase, FliI/YscN family [K02412; EC 7.4.2.8]
* Tmz1t_2904: flagellar export protein FliJ [K02413]
* Tmz1t_2905: flagellar hook-length control protein [K02414]
* Tmz1t_2906: flagellar basal body-associated protein FliL [K02415]
* Tmz1t_2907: flagellar motor switch protein FliM [K02416]
* Tmz1t_2908: flagellar motor switch protein FliN [K02417]
* Tmz1t_2909: flagellar biosynthesis protein FliO [K02418]
* Tmz1t_2910: flagellar biosynthetic protein FliP [K02419]
* Tmz1t_2911: flagellar biosynthetic protein FliQ [K02420]
* Tmz1t_2912: flagellar biosynthetic protein FliR [K02421]
* Tmz1t_2937: flagellar biosynthesis protein FlhA [K02400]
* Tmz1t_2938: flagellar biosynthetic protein FlhB [K02401]
* Tmz1t_2925: flagella basal body P-ring formation protein FlgA [K02386]
* Tmz1t_2924: flagellar basal-body rod protein FlgB [K02387]
* Tmz1t_2923: flagellar basal-body rod protein FlgC [K02388]
* Tmz1t_2922: flagellar hook capping protein [K02389]
* Tmz1t_2921: flagellar basal body FlaE domain protein [K02390]
* Tmz1t_2920: flagellar basal-body rod protein FlgF [K02391]
* Tmz1t_2919: flagellar basal-body rod protein FlgG [K02392]
* Tmz1t_2918: flagellar L-ring protein [K02393]
* Tmz1t_2917: flagellar P-ring protein [K02394]
* Tmz1t_2916: flagellar rod assembly protein/muramidase FlgJ [K02395]
* Tmz1t_2915: flagellar hook-associated protein FlgK [K02396]
* Tmz1t_2914: flagellar hook-associated protein 3 [K02397]
* Tmz1t_2887: flagellin domain protein [K02406]
* Tmz1t_2889: flagellar hook-associated 2 domain protein [K02407]
* Tmz1t_2890: flagellar protein FliS [K02422]
* Tmz1t_2891: flagellar-like protein FliT [K02423]
* Tmz1t_2933: MotA/TolQ/ExbB proton channel [K02556]
* Tmz1t_3227: flagellar motor protein MotA [K02556]
* Tmz1t_2932: OmpA/MotB domain protein [K02557]
* Tmz1t_3226: OmpA/MotB domain protein [K02557]
* Tmz1t_2926: anti-sigma-28 factor, FlgM [K02398]
* Tmz1t_2927: FlgN family protein [K02399]
* Tmz1t_0338: sigma-70 region 2 domain protein [K03086]
* Tmz1t_1189: RNA polymerase, sigma 70 subunit, RpoD [K03086]
* Tmz1t_3229: flagellar transcriptional activator [K02403]
* Tmz1t_3228: flagellar transcriptional activator FlhC [K02402]
* Tmz1t_0708: RNA polymerase, sigma 54 subunit, RpoN [K03092]
* Tmz1t_2897: two component, sigma54 specific, transcriptional regulator, Fis family [K10943]
* Tmz1t_2934: RNA polymerase, sigma 28 subunit, FliA/WhiG [K02405]

This pathway is Flagellar assembly - Thauera aminoaromatica.
KEGG pathway tmz02040
Class: Cellular Processes > Cell motility
